Organism: Solirubrobacter pauli. Proteins placed by automatic annotation (unreviewed entries).

Sub-pathway: N-formimidoyl-L-glutamate from L-histidine
Step 1 of 3: histidine ammonia-lyase (EC 4.3.1.3). Genes: C8N24_5892 (A0A660L8G2)
  L-histidine = trans-urocanate + NH4(+) [RHEA:21232]
Step 2 of 3: urocanate hydratase (EC 4.2.1.49). Genes: hutU (C8N24_5891, A0A660L4Q9)
  4-imidazolone-5-propanoate = trans-urocanate + H2O [RHEA:13101]
Step 3 of 3: imidazolonepropionase (EC 3.5.2.7). Genes: hutI (C8N24_5889, A0A660L1P3)
  4-imidazolone-5-propanoate + H2O = N-formimidoyl-L-glutamate [RHEA:23660]

Pathway: L-histidine degradation into L-glutamate (amino-acid degradation) in Solirubrobacter pauli.
